Organism: Phyllostachys edulis
Source: MosobambooCyc enzyme list, placed on PMN pathways by enzyme name (computationally predicted pathway/genome database)

Reaction steps:
1. UDP + a reduced thioredoxin => dUDP + an oxidized thioredoxin + H2O (EC 1.17.4.1)
   enzyme: ribonucleoside-diphosphate reductase, encoded by PH02Gene12711, PH02Gene38489, PH02Gene05828, PH02Gene28339, PH02Gene49208, PH02Gene49299, PH02Gene22105, PH02Gene23741, PH02Gene39848, PH02Gene20700, PH02Gene14791, PH02Gene34801, PH02Gene05280, PH02Gene17255, PH02Gene38839, PH02Gene50214, PH02Gene51437, PH02Gene22326, PH02Gene07299
2. ATP + dUDP => ADP + dUTP (EC 2.7.4.6)
   no enzyme is linked to this step in the database
3. dUTP + H2O => H+ + dUMP + diphosphate (EC 3.6.1.23, 3.6.1.9)
   enzyme: dUTP diphosphatase, encoded by PH02Gene19381, PH02Gene31905, PH02Gene27373, PH02Gene50964
4. a 5,10-methylenetetrahydrofolate + dUMP => dTMP + a 7,8-dihydrofolate (EC 2.1.1.45)
   enzyme: thymidylate synthase, encoded by PH02Gene31069, PH02Gene22632, PH02Gene26867, PH02Gene27518
5. ATP + dTMP => ADP + dTDP (EC 2.7.4.12, 2.7.4.13, 2.7.4.9)
   enzyme: dTMP kinase, encoded by PH02Gene41524, PH02Gene19582, PH02Gene43831, PH02Gene44755, PH02Gene35753, PH02Gene35706, PH02Gene32490, PH02Gene39575, PH02Gene08059
6. ATP + dTDP => ADP + dTTP (EC 2.7.4.6)
   no enzyme is linked to this step in the database
7. H2O + CTP => H+ + phosphate + CDP (EC 3.6.1.15)
   no enzyme is linked to this step in the database
8. CDP + a reduced thioredoxin => dCDP + an oxidized thioredoxin + H2O (EC 1.17.4.1)
   enzyme: ribonucleoside-diphosphate reductase, encoded by PH02Gene12711, PH02Gene38489, PH02Gene05828, PH02Gene28339, PH02Gene49208, PH02Gene49299, PH02Gene22105, PH02Gene23741, PH02Gene39848, PH02Gene20700, PH02Gene14791, PH02Gene34801, PH02Gene05280, PH02Gene17255, PH02Gene38839, PH02Gene50214, PH02Gene51437, PH02Gene22326, PH02Gene07299
9. ATP + dCDP => ADP + dCTP (EC 2.7.4.6)
   no enzyme is linked to this step in the database

Genes (36): PH02Gene12711, PH02Gene38489, PH02Gene05828, PH02Gene28339, PH02Gene49208, PH02Gene49299, PH02Gene22105, PH02Gene23741, PH02Gene39848, PH02Gene20700, PH02Gene14791, PH02Gene34801, PH02Gene05280, PH02Gene17255, PH02Gene38839, PH02Gene50214, PH02Gene51437, PH02Gene22326, PH02Gene07299, PH02Gene19381, PH02Gene31905, PH02Gene27373, PH02Gene50964, PH02Gene31069, PH02Gene22632, PH02Gene26867, PH02Gene27518, PH02Gene41524, PH02Gene19582, PH02Gene43831, PH02Gene44755, PH02Gene35753, PH02Gene35706, PH02Gene32490, PH02Gene39575, PH02Gene08059

The pathway described above is: pyrimidine deoxyribonucleotides de novo biosynthesis I

Identifier: PWY-7184
Pathway class: Metabolic Clusters; Pyrimidine Deoxyribonucleotide De Novo Biosynthesis
Part of: superpathway of pyrimidine deoxyribonucleotides de novo biosynthesis; superpathway of pyrimidine deoxyribonucleotides de novo biosynthesis (E. coli)
Evidence in the reference record: experimental

Summary (from the reference record of this pathway):
General Background Pyrimidine and purine nucleoside triphosphates are the activated precursors of DNA and RNA. The pyrimidine deoxyribonucleoside triphosphates dCTP and dTTP are incorporated into DNA while the ribonucleoside triphosphates CTP and UTP are incorporated into RNA. In addition, their diphosphates form activated derivatives of other molecules, such as UDP-α-D-glucose, CMP-3-deoxy-β-D-manno-octulosonate and dTDP-α-D-fucopyranose, for use in biosynthesis of polysaccharides, glycoproteins and phospholipids [PMID 9576794, 12369616, 16024685, 16669783]. In addition to de novo biosynthesis, salvage pathways reutilize exogenous free bases and nucleosides and some of the resulting pyrimidine nucleotides can enter the de novo biosynthesis pathways (see pyrimidine ribonucleosides salvage I, pyrimidine nucleobases salvage I and pyrimidine deoxyribonucleosides salvage). The de novo biosynthetic pathways consume relatively large amounts of high energy phosphate and reducing power, and thus organisms prefer to use salvage pathways when possible. However, the de novo biosynthetic pathways are necessary when exogenous precursors are limiting. In order to conserve resources, the de novo pathways are regulated both by allosteric enzymes and at the gene expression level. These essential, evolutionarily conserved biosynthetic and salvage pathways are found in both prokaryotes and eukaryotes. About This Pathway The pathway shown here illustrates the most common route in which pyrimidine ribonucleotides (CDP and UDP) are converted to their corresponding deoxyribonucleotides, and the DNA-specific thymine deoxyribonucleoside triphosphate dTTP is formed. It is found in archaea, bacteria, fungi, plants and animals. Deoxyribonucleotides are synthesized by reduction of ribonucleotides at the C2' position, which in this pathway is catalyzed by the rate-limiting enzyme EC 1.17.4.1, ribonucleoside-diphosphate reductase. Since this enzyme, which plays a central role in DNA replication and repair, can only perform the reduction of nucleoside-diphosphates, the conversion of the product of de novo biosynthesis, UMP, to a deoxyuridine form requires phosphorylation to UDP followed by reduction to dUDP. Likewise, reduction of the first cytidine-nucleotide that is formed de novo, CTP, to a deoxycytidine form requires dephosphorylation to CDP followed by reduction to dCDP. Formation of the DNA-specific end product dTTP requires reductive methylation of dUMP to dTMP by 5,10-methylenetetrahydropteroyl mono-L-glutamate catalyzed by thymidylate synthase, EC 2.1.1.45 (some organisms have an alternative enzyme, as described in pyrimidine deoxyribonucleotides de novo biosynthesis III). The enzyme only accepts the mono-phosphorylated form dUMP. Thus, the first deoxyuridine nucleotide that is formed, dUDP, needs to be converted to the monophosphate form before it can be reduced/methylated. This is achieved in two steps - phosphorylation to dUTP, followed by the removal of a diphosphate group, resulting in dUMP. Once dTMP is formed, two phosphorylations follow to form dTTP. The first step is catalyzed by the highly specific thymidylate kinase, while the second step is catalyzed by the broad substrate range enzyme nucleoside diphosphate kinase. In organisms that contain the enzyme dCTP deaminase (EC 3.5.4.13"), a second route forms dUMP from dCDP (see pyrimidine deoxyribonucleotides de novo biosynthesis II).
